MapMan bin: Secondary metabolism > betaines > glycinebetaine biosynthesis > choline monooxygenase
Species: Solanum tuberosum
Database: MapMan bin assignment (PLAZA 5.0)
Identifier: 9.3.1.1
Parent bin: Secondary metabolism > betaines > glycinebetaine biosynthesis

Genes assigned to this bin (1):
- LOC102597733 (choline monooxygenase, chloroplastic-like)
